Pectin degradation in Phytophthora cactorum

Class: Glycan metabolism. Proteins placed by automatic annotation (unreviewed entries).

Sub-pathway: 2-dehydro-3-deoxy-D-gluconate from pectin
Step 1 of 5: pectinesterase (EC 3.1.1.11). Genes: PC110_g20227 (A0A329RGW1), PC110_g18978 (A0A329RLL9), PC110_g17084 (A0A329RQ21), PC110_g16016 (A0A329RSA2), PC110_g16020 (A0A329RSE4), PC110_g17413 (A0A329RSJ8), PC110_g15053 (A0A329RW87), PC110_g14408 (A0A329RX28), PC110_g14410 (A0A329S041), PC110_g14409 (A0A329S118), PC110_g9119 (A0A329SD09), PC110_g6423 (A0A329SKF7), PC110_g3935 (A0A329ST81)
  [(1->4)-alpha-D-galacturonosyl methyl ester](n) + n H2O = [(1->4)-alpha-D-galacturonosyl](n) + n methanol + n H(+) [RHEA:22380]
